Regulon: L484_026461 targets
Species: Morus notabilis
Database: PlantRegMap
Method: promoter scan with the factor's binding motif, no further support

Genes with the motif in their promoter (574):
L484_006015, L484_015855, L484_017498, L484_018025, L484_003734, L484_014754, L484_005841, L484_023469, L484_010082, L484_007546, L484_020456, L484_013061, L484_003612, L484_015159, L484_000675, L484_026746, L484_012133, L484_025567, L484_002483, L484_020807, L484_013416, L484_008422, L484_027350, L484_023177, L484_021420,
L484_022231, L484_018044, L484_000855, L484_024115, L484_015509, L484_020488, L484_007636, L484_002527, L484_017760, L484_007038, L484_017887, L484_011805, L484_022419, L484_009627, L484_021055, L484_005367, L484_002209, L484_012448, L484_013019, L484_022398, L484_023467, L484_015666, L484_017159, L484_021284, L484_008398,
L484_002913, L484_025564, L484_011190, L484_012999, L484_005243, L484_020361, L484_010544, L484_022506, L484_009290, L484_019058, L484_026156, L484_023495, L484_023526, L484_011521, L484_002998, L484_006527, L484_026739, L484_007381, L484_023719, L484_027293, L484_000442, L484_019702, L484_016524, L484_026626, L484_005767,
L484_014164, L484_013577, L484_024255, L484_004184, L484_013436, L484_015591, L484_018499, L484_015796, L484_011478, L484_014610, L484_006906, L484_005003, L484_018634, L484_026340, L484_020322, L484_020443, L484_010498, L484_027593, L484_014908, L484_023402, L484_015274, L484_012862, L484_026744, L484_017613, L484_000726,
L484_020671, L484_013138, L484_006723, L484_023143, L484_015588, L484_002580, L484_008929, F-box/WD-40, L484_014137, L484_023821, L484_026093, L484_003594, L484_015771, L484_012450, L484_015667, L484_006424, L484_012493, L484_015590, L484_025282, L484_008431, L484_014092, L484_022907, L484_012403, L484_020647, L484_012762,
L484_012216, L484_021066, L484_023375, L484_014109, L484_007537, L484_008184, L484_014034, L484_005190, L484_006191, L484_015473, L484_012804, L484_014923, L484_021206, L484_020266, L484_021822, L484_018158, L484_003225, L484_024739, L484_015688, L484_007033, L484_027751, L484_014961, L484_019565, Probable, L484_008732,
L484_021994, L484_013163, L484_001835, L484_010326, L484_005526, L484_023214, L484_011112, L484_026334, L484_027297, L484_016645, L484_027980, L484_026553, L484_011490, L484_014609, L484_002577, L484_000626, L484_019870, L484_013039, L484_000756, L484_000678, L484_025905, L484_020802, L484_003224, L484_012223, L484_007660,
L484_013868, L484_020957, L484_006018, L484_011744, L484_027444, L484_024527, L484_024602, L484_006380, L484_025203, L484_027030, L484_013180, L484_007780, L484_005962, L484_003789, L484_027953, L484_006377, L484_024450, L484_022225, L484_005623, L484_023405, L484_020826, L484_006350, L484_006081, L484_021383, L484_024796,
L484_023835, L484_017168, L484_011835, L484_001082, L484_008724, L484_021366, L484_023010, L484_014928, L484_002667, L484_024070, L484_015431, L484_027294, L484_008468, L484_018451, L484_025300, L484_005244, L484_015443, Putative, L484_006243, L484_022559, L484_020008, L484_007805, L484_020240, L484_021104, L484_018740,
L484_012827, L484_009177, L484_016781, L484_000607, L484_021810, L484_013173, L484_013210, L484_008137, L484_027501, L484_019060, L484_008803, L484_027341, L484_025842, L484_009786, L484_014463, L484_001247, L484_012004, L484_004723, L484_021290, L484_018654, L484_004144, L484_024487, L484_003215, L484_017897, L484_009968,
L484_024650, L484_021121, L484_013772, L484_022044, L484_010163, L484_020626, L484_027253, L484_022781, L484_006265, L484_017429, L484_009699, L484_010397, L484_000430, L484_015286, L484_026030, L484_001374, L484_009683, L484_014739, L484_003786, L484_019358, L484_019277, L484_002408, L484_006827, L484_010176, L484_000274,
L484_020408, L484_007037, L484_012240, L484_018246, L484_013685, L484_006017, L484_013753, L484_021769, L484_013048, L484_027530, L484_005460, L484_021006, L484_007683, L484_010054, L484_028054, L484_009668, L484_007735, L484_016422, L484_020257, L484_025858, L484_020128, L484_018139, L484_024561, L484_006474, L484_018476,
L484_027103, L484_025363, L484_017588, L484_004228, L484_024271, L484_027869, L484_023275, L484_017152, L484_014969, L484_002464, L484_012073, L484_006711, L484_019229, L484_014425, L484_000152, L484_024968, L484_020442, L484_006615, L484_011103, L484_025911, L484_006610, L484_012863, L484_027916, L484_026612, L484_026408,
L484_024807, L484_015020, L484_027936, L484_021677, L484_021828, L484_018455, L484_015545, L484_012846, L484_005424, L484_019440, L484_025195, L484_026298, L484_003140, L484_024120, L484_021957, L484_009283, L484_016425, L484_025691, L484_022497, L484_003993, L484_025090, L484_006333, L484_003360, L484_020437, L484_004194,
L484_015347, L484_000844, Uncharacterized, L484_022826, L484_004029, L484_018201, L484_006905, L484_012137, L484_004473, L484_004245, L484_027375, L484_013530, L484_024404, L484_020590, L484_003928, L484_026887, L484_025715, L484_011033, L484_025000, L484_017060, L484_012940, L484_026694, L484_017367, L484_014343, L484_024562,
L484_018979, L484_023911, L484_020735, L484_009776, Receptor-like, L484_025061, L484_008987, L484_027818, L484_012861, L484_023170, L484_015386, L484_011915, L484_012401, L484_015475, L484_007540, L484_004602, L484_001994, L484_025060, L484_015798, L484_021901, L484_005834, L484_003881, L484_010917, L484_006477, L484_005987,
L484_025001, L484_025589, L484_025910, L484_010831, L484_007084, L484_000601, L484_000064, L484_009353, L484_010480, L484_023590, L484_026558, L484_022607, L484_006237, L484_000027, L484_018216, L484_008276, L484_025510, L484_020158, L484_007487, L484_009510, L484_015576, L484_013845, L484_016927, L484_007108, L484_024101,
L484_010950, L484_021091, L484_012612, L484_013713, L484_010522, L484_012805, L484_017169, L484_003234, L484_023286, L484_000907, L484_002228, L484_011911, L484_004023, 60S, L484_013038, L484_022822, L484_015732, L484_019679, L484_021978, L484_025716, L484_001627, L484_015250, L484_009265, L484_003153, L484_016552,
L484_000099, L484_004249, L484_020799, L484_008863, L484_001557, L484_008628, L484_020865, L484_019811, L484_012929, L484_025844, L484_006423, L484_027621, L484_012969, L484_007841, L484_008838, L484_017371, L484_024898, L484_016581, L484_015444, L484_025329, L484_006067, L484_007349, L484_014303, L484_006620, L484_015552,
L484_003182, L484_024990, L484_011704, L484_011513, L484_008207, L484_020233, L484_004647, L484_008372, L484_024466, L484_026794, L484_009677, L484_020009, L484_025020, L484_019537, L484_020124, L484_014018, L484_012098, L484_017593, L484_017726, L484_023659, G-type, L484_000676, L484_010154, L484_008898, L484_004103,
L484_012809, L484_011317, L484_007307, L484_005141, L484_005173, L484_019793, L484_017586, L484_011348, L484_011607, L484_019982, L484_013724, L484_022979, L484_026594, L484_012476, L484_026499, L484_024033, L484_000407, L484_007077, L484_012828, L484_005162, L484_022472, L484_016666, L484_026511, L484_002776, L484_011272,
L484_026692, L484_021065, L484_020852, L484_004044, L484_018885, L484_009813, L484_015030, L484_008476, L484_004634, L484_002010, L484_013525, L484_002170, L484_024424, L484_014827, L484_019528, L484_000985, L484_024170, L484_014836, L484_009359, L484_027518, L484_015421, L484_008597, L484_026934, L484_024921, L484_000136,
L484_028022, L484_012749, L484_019901, L484_002696, L484_014987, L484_003953, L484_024144, Superoxide, L484_004931, L484_011395, L484_001995, L484_016309, L484_019595, L484_016991, L484_019817, L484_006011, L484_026722, L484_003884, L484_003053, L484_022186, L484_021941, L484_023412, L484_020451, L484_026573
